tRNA modification in Clostridium ultunense Esp

Genome GCF_900120235.1 (Tissierellia); 33 of 67 orthologous groups present.

- DusA, tRNA-dihydrouridine synthase (COG0042; EC 1.3.1.91): CUESP1_RS01490 (WP_040355766.1, 339 aa), CUESP1_RS14180 (WP_005584701.1, 327 aa)
- MiaA, tRNA A37 N6-isopentenylltransferase MiaA (COG0324; EC 2.5.1.75): CUESP1_RS08065 (WP_005582740.1, 317 aa)
- MiaB, tRNA A37 methylthiotransferase MiaB (COG0621; EC 2.8.4.3): CUESP1_RS07955 (WP_005582720.1, 442 aa), CUESP1_RS08080 (WP_005582745.1, 440 aa), CUESP1_RS09645 (WP_005587685.1, 432 aa)
- TsaB, tRNA A37 threonylcarbamoyladenosine modification protein TsaB (COG1214): CUESP1_RS06275 (WP_005584482.1, 232 aa)
- TsaC, tRNA A37 threonylcarbamoyladenosine synthetase subunit TsaC/SUA5/YrdC (COG0009; EC 2.7.7.87): CUESP1_RS05570 (WP_025640777.1, 349 aa)
- TsaD, tRNA A37 threonylcarbamoyltransferase TsaD (COG0533; EC 2.3.1.234): CUESP1_RS06285 (WP_005584478.1, 339 aa), CUESP1_RS08345 (WP_005586094.1, 329 aa)
- TsaE, tRNA A37 threonylcarbamoyladenosine biosynthesis protein TsaE (COG0802): CUESP1_RS06270 (WP_005584483.1, 153 aa)
- TcdA, tRNA A37 threonylcarbamoyladenosine dehydratase (COG1179): CUESP1_RS07160 (WP_005586104.1, 241 aa)
- Trm11, tRNA G10 N-methylase Trm11 (COG1041; EC 2.1.1.214): CUESP1_RS16205 (WP_208754694.1, 307 aa)
- TrmD, tRNA G37 N-methylase TrmD (COG0336; EC 2.1.1.228): CUESP1_RS07565 (WP_005587776.1, 244 aa)
- MnmA, tRNA U34 2-thiouridine synthase MnmA/TrmU, contains the PP-loop ATPase domain (COG0482; EC 2.8.1.13): CUESP1_RS01575 (WP_109840414.1, 380 aa)
- MnmE, tRNA U34 5-carboxymethylaminomethyl modifying GTPase MnmE/TrmE (COG0486): CUESP1_RS12700 (WP_208754641.1, 459 aa)
- MnmG, tRNA U34 5-carboxymethylaminomethyl modifying enzyme MnmG/GidA (COG0445): CUESP1_RS12705 (WP_005587165.1, 637 aa)
- PcnB, tRNA nucleotidyltransferase/poly(A) polymerase (COG0617; EC 2.7.7.72): CUESP1_RS00520 (WP_025640210.1, 449 aa)
- QueA, S-adenosylmethionine:tRNA-ribosyltransferase-isomerase (queuine synthetase) (COG0809; EC 2.4.99.17): CUESP1_RS07075 (WP_109840585.1, 327 aa)
- QueE, 7-carboxy-7-deazaguanine synthase NrdG/QueE (COG0602; EC:4.3.99.3): CUESP1_RS01795 (WP_005582335.1, 169 aa)
- QueG, Epoxyqueuosine reductase QueG (queuosine biosynthesis) (COG1600; EC 1.17.99.6): CUESP1_RS01055 (WP_005588318.1, 1176 aa), CUESP1_RS02130 (WP_005585200.1, 374 aa), CUESP1_RS02730 (WP_157752610.1, 246 aa)
- SelU, tRNA 2-selenouridine synthase SelU, contains rhodanese domain (COG2603; EC 2.5.1.-): CUESP1_RS04980 (WP_005587230.1, 341 aa)
- SpoU, tRNA G18 (ribose-2'-O)-methylase SpoU (COG0566; EC 2.1.1.34): CUESP1_RS14940 (WP_005582112.1, 265 aa), CUESP1_RS15295 (WP_005584064.1, 248 aa)
- TadA, tRNA(Arg) A34 adenosine deaminase TadA (COG0590; EC 3.5.4.33): CUESP1_RS03045 (WP_005584387.1, 149 aa)
- RluF, tRNA(Tyr)-35 pseudouridylate synthase RluF (COG1187): CUESP1_RS08205 (WP_005582186.1, 235 aa), CUESP1_RS11425 (WP_005589005.1, 241 aa)
- TilS, tRNA(Ile)-lysidine synthase TilS/MesJ or tRNA-C32 2-thiocytidine synthase TtcA (COG0037; EC 6.3.4.19;EC 2.8.1.-): CUESP1_RS13085 (WP_236616483.1, 265 aa), CUESP1_RS14265 (WP_005587608.1, 460 aa)
- TmcAL, tRNA(Met) C34-N4-acetylcytidine synthase TmcAL (COG1323; EC 6.3.4.-): CUESP1_RS07490 (WP_005583358.1, 418 aa)
- Trm4, tRNA-C34 or C48 C5-methylase Trm4/Trm9 (COG0144; EC:2.1.1.229;EC 2.1.1.-): CUESP1_RS07375 (WP_005586160.1, 446 aa)
- TrmA, tRNA/tmRNA/rRNA uracil-C5-methylase, TrmA/RlmC/RlmD family (COG2265; EC 2.1.1.35;EC 2.1.1.189;EC 2.1.1.190): CUESP1_RS01145 (WP_243473926.1, 459 aa), CUESP1_RS15665 (WP_005587345.1, 453 aa)
- CmoM, tRNA-U34 5-carboxymethoxyuridine methylase CmoM (COG2227; EC:2.1.1.-): CUESP1_RS01330 (WP_109840407.1, 161 aa)
- TapT, tRNA-U47 aminocarboxypropyltransferase TapT (COG1187; EC:2.5.1.25): CUESP1_RS08205 (WP_005582186.1, 235 aa), CUESP1_RS11425 (WP_005589005.1, 241 aa)
- TrmK, tRNA-A22 N1-methylase (COG2384; EC 2.1.1.217): CUESP1_RS09515 (WP_005587654.1, 235 aa)
- TrmL, tRNA(Leu) C34 or U34 (ribose-2'-O)-methylase TrmL, contains SPOUT domain (COG0219; EC 2.1.1.207): CUESP1_RS02175 (WP_005585191.1, 155 aa)
- TrmR, tRNA 5-hydroxyU34 O-methylase TrmR/YrrM (COG4122; EC 2.1.1.-): CUESP1_RS08570 (WP_005586039.1, 215 aa)
- Trm14, tRNA-G6 N2-methylase Trm14 (COG0116; EC 2.1.1.256): CUESP1_RS14410 (WP_005587641.1, 378 aa)
- TruA, tRNA-U38,U39,U40 pseudouridine synthase TruA (COG0101; EC 5.4.99.12): CUESP1_RS00260 (WP_005583221.1, 244 aa)
- TruB, tRNA-U55 pseudouridine synthase TruB (COG0130; EC 5.4.99.25): CUESP1_RS07900 (WP_005582707.1, 297 aa)
Not found in this genome: MiaE (COG4445), Bud32 (COG3642), Pcc1 (COG2892), TrmB (COG0220), MnmC (COG4121), QueC (COG0603), QueD (COG0720), QueFC (COG0780), CCA1 (COG1746), Cgi121 (COG1617), Gcd14 (COG2519), Pus10 (COG1258), SEN2 (COG1676), Tan1 (COG1818), Tgt (COG0343), Thg1 (COG4021), TiaS (COG1571), TmcA (COG1444), Trl1 (COG5324), Trm5 (COG2520), Trm7 (COG0293), TrmFO (COG1206), TrmJ (COG0565), Dcm (COG0270), CmoB (COG0500), TrmN6 (COG4123), TrmO (COG1720), TrmY (COG1901), Trm1 (COG1867), Trm10 (COG2419), TruD (COG0585), Tyw1 (COG0731), Tyw3 (COG1590),  (COG2117)
